Isoleucine, leucine, valine biosynthesis in Pengzhenrongella sicca LRZ-2

Genome GCF_017569225.1 (Actinomycetota); 10 of 11 orthologous groups present.

- IlvA, Threonine deaminase (COG1171; EC 4.3.1.19): J4E96_RS16295 (WP_227423108.1, 411 aa)
- IlvB, Acetolactate synthase large subunit (COG0028; EC 2.2.1.6): J4E96_RS15300 (WP_227422930.1, 631 aa)
- IlvH, Acetolactate synthase small subunit (COG0440; EC 2.2.1.6): J4E96_RS15295 (WP_227422929.1, 174 aa)
- IlvC, Ketol-acid reductoisomerase (COG0059; EC 1.1.1.86): J4E96_RS15290 (WP_227422928.1, 342 aa)
- IlvD, Dihydroxyacid dehydratase (COG0129; EC 4.2.1.9): J4E96_RS12820 (WP_227422488.1, 573 aa), J4E96_RS15320 (WP_227422934.1, 584 aa)
- LeuA, Isopropylmalate synthase (COG0119; EC 2.3.3.13): J4E96_RS14010 (WP_227422706.1, 585 aa), J4E96_RS15270 (WP_227422924.1, 540 aa)
- LeuC, 3-isopropylmalate dehydratase large subunit (COG0065; EC 4.2.1.33): J4E96_RS15160 (WP_227422907.1, 482 aa)
- LeuD, 3-isopropylmalate dehydratase small subunit (COG0066; EC 4.2.1.33): J4E96_RS15155 (WP_227422906.1, 212 aa)
- IlvE, Branched-chain amino acid aminotransferase (COG0115; EC 2.6.1.42): J4E96_RS11695 (WP_227422283.1, 287 aa), J4E96_RS15275 (WP_227422925.1, 376 aa)
- AspB, Alanine aminotransferase (COG0436; EC 2.6.1.2): J4E96_RS00205 (WP_227423826.1, 394 aa), J4E96_RS15785 (WP_227425792.1, 406 aa), J4E96_RS16060 (WP_227423067.1, 374 aa), J4E96_RS16670 (WP_227423174.1, 394 aa), J4E96_RS17735 (WP_227423361.1, 409 aa)
Not found in this genome: TyrB (COG1448)
